# Base excision repair - Deinococcus peraridilitoris
KEGG pathway dpd03410
Organism: Deinococcus peraridilitoris (Prokaryotes > Bacteria > Deinococcota > Deinococcus)
The steps and any description are KEGG's general ones. This genome's genes are matched to them by orthology.
Only part of this genome's gene assignments is listed here.
Class: Genetic Information Processing > Replication and repair

[Genes]
  Deipe_1319: 3-methyladenine DNA glycosylase/8-oxoguanine DNA glycosylase [K01247; EC 3.2.2.21]
  Deipe_2994: HhH-GPD superfamily base excision DNA repair protein [K01247; EC 3.2.2.21]
  Deipe_3162: DNA polymerase I [K02335; EC 2.7.7.7]
  Deipe_1132: A/G-specific adenine glycosylase [K03575; EC 3.2.2.31]
